Sobic.003G293100 targets
Sorghum bicolor, PlantRegMap

Method: promoter motif matches that lie in conserved elements or pass the FunTFBS conservation filter

Targets with a functional binding site (FunTFBS) (13):
Sobic.001G335900, Sobic.001G437400, Sobic.002G114400, Sobic.002G330500, Sobic.002G357950, Sobic.004G023000, Sobic.005G087300, Sobic.006G172651, Sobic.006G247200, Sobic.009G028300, Sobic.009G030001, Sobic.009G062400, Sobic.009G080000

Targets with a motif in a conserved element (71):
Sobic.004G307700, Sobic.007G175000, Sobic.003G027400, Sobic.004G203400, Sobic.009G005700, Sobic.001G103200, Sobic.007G021100, Sobic.007G045700, Sobic.007G225600, Sobic.008G151366, Sobic.004G149200, Sobic.001G258200, Sobic.010G018500, Sobic.009G216800, Sobic.003G155400, Sobic.001G412100, Sobic.004G078900, Sobic.009G239600, Sobic.003G346400, Sobic.001G282200, Sobic.002G378401, Sobic.008G031900, Sobic.006G055800, Sobic.002G167200, Sobic.003G048600,
Sobic.010G084700, Sobic.010G119000, Sobic.005G041450, Sobic.010G204400, Sobic.003G357166, Sobic.003G274500, Sobic.003G267900, Sobic.003G432000, Sobic.009G179900, Sobic.008G139700, Sobic.001G353100, Sobic.007G118200, Sobic.006G009500, Sobic.002G213400, Sobic.006G052300, Sobic.002G153000, Sobic.006G238600, Sobic.003G419300, Sobic.004G137801, Sobic.001G112350, Sobic.005G058800, Sobic.003G249500, Sobic.003G113700, Sobic.002G114300, Sobic.002G114200,
Sobic.007G079500, Sobic.002G032066, Sobic.004G110400, Sobic.001G066500, Sobic.002G181200, Sobic.005G157500, Sobic.006G144600, Sobic.002G406900, Sobic.001G368700, Sobic.003G087000, Sobic.007G207100, Sobic.003G182600, Sobic.007G137300, Sobic.009G022100, Sobic.002G032400, Sobic.004G345900, Sobic.009G156000, Sobic.002G214300, Sobic.002G093700, Sobic.001G459800, Sobic.003G309300
